# Mrps31
Organism: Rattus norvegicus (translated from human by orthology)
Identifier: A0A8I5Y290

Regulation collected from pathway and interaction resources:
- Foxp3 regulates transcription of Mrps31 [HTRIdb; PMID 20554955]
- Binding partners, no direction known: Eif6 [HPRD, SPIKE; PMID 16169070]